# Bacterial invasion of epithelial cells - Candida orthopsilosis
KEGG pathway cot05100
Organism: Candida orthopsilosis (Eukaryotes > Fungi > Ascomycetes > Pichiomycetes)
Projected from a reference pathway through KEGG orthologs, so not all of it need apply to this organism.
Class: Human Diseases > Infectious disease: bacterial

Many pathogenic bacteria can invade phagocytic and non-phagocytic cells and colonize them intracellularly, then become disseminated to other cells. Invasive bacteria induce their own uptake by non-phagocytic host cells (e.g. epithelial cells) using two mechanisms referred to as zipper model and trigger model. Listeria, Staphylococcus, Streptococcus, and Yersinia are examples of bacteria that enter using the zipper model. These bacteria express proteins on their surfaces that interact with cellular receptors, initiating signalling cascades that result in close apposition of the cellular membrane around the entering bacteria. Shigella and Salmonella are the examples of bacteria entering cells using the trigger model. These bacteria use type III secretion systems to inject protein effectors that interact with the actin cytoskeleton.

## Interactions and regulation (reference wiring, genes placed by orthology)
- Key: -> activation, -| inhibition, => induced expression, =| repressed expression, --- binding, -+- dissociation, ..> indirect effect, -/- lost interaction, ... state change.
- CORT_0A06630 [CDC42] -> CORT_0G01250 [WASL]
- CORT_0G01250 [WASL] -> CORT_0D01320 [ACTR2] group (CORT_0D01320 [ACTR2], CORT_0C05790 [ACTR3], CORT_0D04970 [ARPC5], CORT_0A00950 [ARPC4], CORT_0F04720 [ARPC3], CORT_0D05040 [ARPC1A_B], CORT_0B04970 [ARPC2])

## Genes
- CORT_0A06630: Cdc42 Rho-type GTPase [K04393]
- CORT_0A06380: Rac1 G-protein [K04392]
- CORT_0G01250: Wal1 H [K23612]
- CORT_0D01320: Arp2 component of the Arp2/3 complex [K17260]
- CORT_0C05790: Arp3 protein [K18584]
- CORT_0D05040: Arc40 protein [K05757]
- CORT_0B04970: Arc35 ARP2/3 complex subunit [K05758]
- CORT_0F04720: Arc18 ARP2/3 complex subunit [K05756]
- CORT_0A00950: Arc19 ARP2/3 complex subunit [K05755]
- CORT_0D04970: Arc15 ARP2/3 complex subunit [K05754]
- CORT_0D04300: Cdc10 septin [K16938]
- CORT_0F03210: Chc1 protein [K04646]
- CORT_0A00320: Rho1 GTPase [K04513]
